# Protein biosynthesis > aminoacyl-tRNA synthetase activities

Organism: Actinidia chinensis
Source: MapMan bin assignment (PLAZA 5.0)

Protein biosynthesis > aminoacyl-tRNA synthetase activities > alanine-tRNA ligase (4):
- Actinidia08767
- Actinidia20551
- Actinidia24519
- Actinidia27039

Protein biosynthesis > aminoacyl-tRNA synthetase activities > histidine-tRNA ligase (1):
Actinidia33394

Protein biosynthesis > aminoacyl-tRNA synthetase activities > isoleucine-tRNA ligase (3):
Actinidia34617, Actinidia40255, Actinidia35963

Protein biosynthesis > aminoacyl-tRNA synthetase activities > leucine-tRNA ligase (2):
Actinidia02346, Actinidia29978

Protein biosynthesis > aminoacyl-tRNA synthetase activities > lysine-tRNA ligase (2):
- Actinidia16242
- Actinidia25822

Protein biosynthesis > aminoacyl-tRNA synthetase activities > methionine-tRNA ligase (6):
Actinidia13646, Actinidia02893, Actinidia29218, Actinidia03536, Actinidia29359, Actinidia31465

Protein biosynthesis > aminoacyl-tRNA synthetase activities > phenylalanine-tRNA ligase heterodimer (4):
- Actinidia18960
- Actinidia35063
- Actinidia00524
- Actinidia27894

Protein biosynthesis > aminoacyl-tRNA synthetase activities > proline-tRNA ligase (7):
Actinidia20863, Actinidia31834, Actinidia21341, Actinidia03133, Actinidia34148, Actinidia06405, Actinidia20965

Protein biosynthesis > aminoacyl-tRNA synthetase activities > serine-tRNA ligase (4):
- Actinidia10343
- Actinidia30793
- Actinidia16513
- Actinidia06601

Protein biosynthesis > aminoacyl-tRNA synthetase activities > threonine-tRNA ligase (2):
Actinidia21451, Actinidia32590

Protein biosynthesis > aminoacyl-tRNA synthetase activities > arginine-tRNA ligase (1):
- Actinidia17513

Protein biosynthesis > aminoacyl-tRNA synthetase activities > tryptophan-tRNA ligase (2):
Actinidia29400 Actinidia30286

Protein biosynthesis > aminoacyl-tRNA synthetase activities > tyrosine-tRNA ligase (4):
Actinidia18846, Actinidia19541, Actinidia35174, Actinidia37705

Protein biosynthesis > aminoacyl-tRNA synthetase activities > valine-tRNA ligase (4):
- Actinidia34544
- Actinidia23793
- Actinidia34075
- Actinidia35731

Protein biosynthesis > aminoacyl-tRNA synthetase activities > asparagine-tRNA ligase (4):
Actinidia23363, Actinidia30022, Actinidia39751, Actinidia02135

Protein biosynthesis > aminoacyl-tRNA synthetase activities > aspartate-tRNA ligase (3):
- Actinidia03329
- Actinidia04397
- Actinidia25730

Protein biosynthesis > aminoacyl-tRNA synthetase activities > cysteine-tRNA ligase (3):
Actinidia14907, Actinidia22327, Actinidia16669

Protein biosynthesis > aminoacyl-tRNA synthetase activities > glutamine-tRNA ligase (2):
- Actinidia16665
- Actinidia14906

Protein biosynthesis > aminoacyl-tRNA synthetase activities > glutamate-tRNA ligase (2):
Actinidia07341, Actinidia20586

Protein biosynthesis > aminoacyl-tRNA synthetase activities > glutamyl-tRNA-dependent amidotransferase complex (3):
- Actinidia12826
- Actinidia18207
- Actinidia20844

Protein biosynthesis > aminoacyl-tRNA synthetase activities > glycine-tRNA ligase (3):
Actinidia18296, Actinidia18350, Actinidia36844

Identifier: 17.2
Parent bin: Protein biosynthesis
Child terms with annotated genes: Protein biosynthesis > aminoacyl-tRNA synthetase activities > alanine-tRNA ligase (4); Protein biosynthesis > aminoacyl-tRNA synthetase activities > histidine-tRNA ligase (1); Protein biosynthesis > aminoacyl-tRNA synthetase activities > isoleucine-tRNA ligase (3); Protein biosynthesis > aminoacyl-tRNA synthetase activities > leucine-tRNA ligase (2); Protein biosynthesis > aminoacyl-tRNA synthetase activities > lysine-tRNA ligase (2); Protein biosynthesis > aminoacyl-tRNA synthetase activities > methionine-tRNA ligase (6); Protein biosynthesis > aminoacyl-tRNA synthetase activities > phenylalanine-tRNA ligase heterodimer (4); Protein biosynthesis > aminoacyl-tRNA synthetase activities > proline-tRNA ligase (7); Protein biosynthesis > aminoacyl-tRNA synthetase activities > serine-tRNA ligase (4); Protein biosynthesis > aminoacyl-tRNA synthetase activities > threonine-tRNA ligase (2); Protein biosynthesis > aminoacyl-tRNA synthetase activities > arginine-tRNA ligase (1); Protein biosynthesis > aminoacyl-tRNA synthetase activities > tryptophan-tRNA ligase (2); Protein biosynthesis > aminoacyl-tRNA synthetase activities > tyrosine-tRNA ligase (4); Protein biosynthesis > aminoacyl-tRNA synthetase activities > valine-tRNA ligase (4); Protein biosynthesis > aminoacyl-tRNA synthetase activities > asparagine-tRNA ligase (4); Protein biosynthesis > aminoacyl-tRNA synthetase activities > aspartate-tRNA ligase (3); Protein biosynthesis > aminoacyl-tRNA synthetase activities > cysteine-tRNA ligase (3); Protein biosynthesis > aminoacyl-tRNA synthetase activities > glutamine-tRNA ligase (2); Protein biosynthesis > aminoacyl-tRNA synthetase activities > glutamate-tRNA ligase (2); Protein biosynthesis > aminoacyl-tRNA synthetase activities > glutamyl-tRNA-dependent amidotransferase complex (3); Protein biosynthesis > aminoacyl-tRNA synthetase activities > glycine-tRNA ligase (3)
